Protein biosynthesis > organelle machinery > plastidial ribosome > large ribosomal subunit proteome > component psRPL10 or mtRPL10
Lonicera japonica, MapMan bin assignment (PLAZA 5.0)

Identifier: 17.7.2.1.8
Parent bin: Protein biosynthesis > organelle machinery > plastidial ribosome > large ribosomal subunit proteome

Genes assigned to this bin (1):
- Lj1P926T21
